Organism: Algoriphagus zhangzhouensis. Proteins placed by automatic annotation (unreviewed entries).

Sub-pathway: XMP from IMP
Step 1 of 1: IMP dehydrogenase (EC 1.1.1.205). Genes: guaB (SAMN04488108_1710, A0A1M7ZAK3)
  IMP + NAD(+) + H2O = XMP + NADH + H(+) [RHEA:11708]

Pathway: XMP biosynthesis via de novo pathway (purine metabolism) in Algoriphagus zhangzhouensis.
